Type II secretion/Type IV pili in Microbacterium testaceum StLB037

Genome GCF_000202635.1 (Actinomycetota); 1 of 27 orthologous groups present.

- GspO, Type II secretion system/type IV prepilin peptidase GspO/PulO/PilD (COG1989): MTES_RS00665 (WP_013583226.1, 152 aa)
Not found in this genome: EpsS (COG6003), FimT (COG4970), GspC (COG3031), GspD (COG1450), GspE (COG2804), GspF (COG1459), GspL (COG4972), GspM (COG3166), GspN (COG6001), GspO (COG2165), GspS (COG6002), ComE (COG4796), PulJ (COG4795), PilO (COG3167), FimV (COG3170), PilA (COG4969), PilE (COG4968), PilF (COG3063), PilJ (COG6004), PilT (COG2805), PilV (COG4967), PilW (COG4966), PilX (COG4726), PilY1 (COG3419), PilX2 (COG6006), PilY2 (COG6005)
